EMBL GEMs Rudaea cellulosilytica DSM 22992: Oxidative Phosphorylation
Organism: Rudaea cellulosilytica DSM 22992
20 reactions and 38 genes.
The model file names no subsystems; reactions are grouped by the subsystem or pathway that their identifiers have in BiGG, VMH, KEGG or MetaCyc, so a group may be only a fragment of its pathway.

1. ATP synthase (four protons for one ATP) (periplasm), EC 3.6.3.14
   ADP [cytosol] + Phosphate [cytosol] + 4 H+ [periplasm] → ATP [cytosol] + 3 H+ [cytosol] + H2O [cytosol]
   Genes: WP_018972488.1 and WP_018972491.1 and WP_018972492.1 and WP_018972493.1 and WP_018972494.1 and WP_018972495.1 and WP_026293141.1 and WP_026293142.1

2. Calcium transport via ABC system, EC 3.6.3.8
   ATP [cytosol] + H2O [cytosol] + Calcium [extracellular space] → ADP [cytosol] + Calcium [cytosol] + H+ [cytosol] + Phosphate [cytosol]
   Genes: WP_083918904.1

3. Cytochrome oxidase bd (ubiquinol-8: 2 protons)
   2 H+ [cytosol] + 0.5 O2 [cytosol] + Ubiquinol-8 [cytosol] → H2O [cytosol] + Ubiquinone-8 [cytosol] + 2 H+ [extracellular space]
   Genes: WP_018971634.1 and WP_018971635.1

4. Cytochrome oxidase bd (ubiquinol-8: 2 protons) (periplasm)
   2 H+ [cytosol] + 0.5 O2 [cytosol] + Ubiquinol-8 [cytosol] → H2O [cytosol] + Ubiquinone-8 [cytosol] + 2 H+ [periplasm]
   Genes: WP_018971634.1 and WP_018971635.1

5. Glycerol-3-phosphate dehydrogenase (ubiquinone-8)
   Glycerol 3-phosphate + Ubiquinone-8 → Dihydroxyacetone phosphate + Ubiquinol-8  (cytosol)
   Genes: WP_018972430.1

6. D-lactate dehydrogenase
   D-Lactate + Ubiquinone-8 → Pyruvate + Ubiquinol-8  (cytosol)
   Genes: WP_018973004.1

7. L-Lactate dehydrogenase (ubiquinone), EC 1.1.2.3
   L-Lactate + Ubiquinone-8 → Pyruvate + Ubiquinol-8  (cytosol)
   Genes: WP_018972642.1 or WP_026293242.1

8. NADH dehydrogenase (ubiquinone-8 )
   H+ + NADH + Ubiquinone-8 → NAD+ + Ubiquinol-8  (cytosol)
   Genes: WP_018972386.1 or WP_018973466.1

9. NADPH Quinone Reductase (Ubiquinone-8)
   H+ + NADPH + Ubiquinone-8 → NADP+ + Ubiquinol-8  (cytosol)
   Genes: WP_018973243.1

10. NAD transhydrogenase, EC 1.6.1.3
   NAD+ + NADPH → NADH + NADP+  (cytosol)
   Genes: WP_018971256.1 and WP_018971257.1 and WP_018971258.1

11. Nitrite Reductase (NADH), EC 1.7.1.4
   5 H+ + 3 NADH + Nitrite → 2 H2O + 3 NAD+ + Ammonium  (cytosol)
   Genes: WP_018972204.1 and WP_018972205.1

12. Trimethylamine N-oxide reductase (demethylmenaquinol 8) (periplasm)
   2-Demethylmenaquinol 8 [cytosol] + H+ [periplasm] + Trimethylamine N-oxide [periplasm] → 2-Demethylmenaquinone 8 [cytosol] + H2O [periplasm] + Trimethylamine [periplasm]

13. Thioredoxin reductase (NADPH), EC 1.8.1.9
   H+ + NADPH + Oxidized thioredoxin → NADP+ + Reduced thioredoxin  (cytosol)
   Genes: WP_018972558.1 or WP_018973067.1 or WP_018974315.1 or WP_018974606.1 or WP_018974921.1 or WP_083918753.1 or (WP_018972419.1 and WP_018974606.1) or (WP_018974315.1 and WP_018974606.1)

14. CYO1b
   0.5 O2 + 2 Ferrocytochrome c C42H53FeN8O6S2 → H2O + 2 Ferricytochrome c  (cytosol)
   Genes: WP_018971799.1 and WP_018971800.1 and WP_018971802.1 and WP_018971803.1

15. CYO1 KT
   2 H+ [cytosol] + Ubiquinol-8 [cytosol] + 2 Ferricytochrome c [cytosol] → Ubiquinone-8 [cytosol] + 2 H+ [periplasm] + 2 Ferrocytochrome c C42H53FeN8O6S2 [cytosol]
   Genes: WP_018974778.1 and WP_018974779.1 and WP_018974780.1

16. Cytochrome oxidase bd (menaquinol-8: 2 protons) (periplasm)
   2 H+ [cytosol] + Menaquinol 8 [cytosol] + 0.5 O2 [cytosol] → H2O [cytosol] + Menaquinone 8 [cytosol] + 2 H+ [periplasm]
   Genes: WP_018971634.1 and WP_018971635.1

17. L-Lactate dehydrogenase (menaquinone), EC 1.1.2.3
   L-Lactate + Menaquinone 8 → Menaquinol 8 + Pyruvate  (cytosol)
   Genes: WP_018972642.1 or WP_026293242.1

18. Dimethyl sulfoxide reductase (Menaquinol 8) (periplasm)
   Menaquinol 8 [cytosol] + Dimethyl sulfoxide [periplasm] → Menaquinone 8 [cytosol] + Dimethyl sulfide [periplasm] + H2O [periplasm]

19. NADH dehydrogenase (menaquinone-8 & 0 protons)
   H+ + Menaquinone 8 + NADH → Menaquinol 8 + NAD+  (cytosol)
   Genes: WP_018971223.1

20. NADPH Quinone Reductase (Menaquinone-8)
   H+ + Menaquinone 8 + NADPH → Menaquinol 8 + NADP+  (cytosol)
   Genes: WP_018971223.1